MapMan bin: RNA processing > organelle machinery > pre-mRNA splicing > plastidial RNA splicing > group-II intron splicing > ribonuclease (RNC1)
Species: Secale cereale
Database: MapMan bin assignment (PLAZA 5.0)
Identifier: 16.11.4.1.1.2
Parent bin: RNA processing > organelle machinery > pre-mRNA splicing > plastidial RNA splicing > group-II intron splicing

Genes assigned to this bin (1):
- GWHGASIY016320
